# Valine, leucine and isoleucine degradation - Mycobacterium florentinum
KEGG pathway mfj00280
Organism: Mycobacterium florentinum (Prokaryotes > Bacteria > Actinomycetota > Mycobacterium)
Genes are placed on KEGG's reference pathway by orthology. The organism may not use every step.
Class: Metabolism > Amino acid metabolism

Propanoyl-CoA metabolism, propanoyl-CoA => succinyl-CoA (module M00741, complete in this genome)
(1) Propanoyl-CoA => (S)-Methylmalonyl-CoA. ATP + Propanoyl-CoA + HCO3- <=> ADP + Orthophosphate + (S)-Methylmalonyl-CoA (R01859, EC 6.4.1.3). Catalysed by acetyl-CoA/propionyl-CoA/long-chain acyl-CoA carboxylase, biotin carboxylase, biotin carboxyl carrier protein: accA3 (MFLOJ_22360); acetyl-CoA/propionyl-CoA carboxylase carboxyl transferase subunit: accD6 (MFLOJ_00440); propionyl-CoA/long-chain acyl-CoA carboxylase carboxyl transferase subunit: accD5 (MFLOJ_22310); acyl-CoA carboxylase epsilon subunit: MFLOJ_22320.
(2) (S)-Methylmalonyl-CoA <=> (R)-Methylmalonyl-CoA. (R)-Methylmalonyl-CoA <=> (S)-Methylmalonyl-CoA (R02765, EC 5.1.99.1). Catalysed by methylmalonyl-CoA/ethylmalonyl-CoA epimerase: MFLOJ_50200.
(3) (R)-Methylmalonyl-CoA <=> Succinyl-CoA (R00833, EC 5.4.99.2). Catalysed by methylmalonyl-CoA mutase: mutB (MFLOJ_10950), mutA (MFLOJ_10960); methylmalonyl-CoA mutase, N-terminal domain: MFLOJ_42800; methylmalonyl-CoA mutase, C-terminal domain: MFLOJ_42810.

Leucine degradation, leucine => acetoacetate + acetyl-CoA (module M00036, partly present)
(1) L-Leucine <=> 4-Methyl-2-oxopentanoate. L-Leucine + 2-Oxoglutarate <=> 4-Methyl-2-oxopentanoate + L-Glutamate (R01090, EC 2.6.1.42). Catalysed by branched-chain amino acid aminotransferase: ilvE (MFLOJ_01080).
(2) 4-Methyl-2-oxopentanoate + Enzyme N6-(lipoyl)lysine => [Dihydrolipoyllysine-residue (2-methylpropanoyl)transferase] S-(3-methylbutanoyl)dihydrolipoyllysine. Reaction R07601 then R07602. No gene is listed for this step.
(3) [Dihydrolipoyllysine-residue (2-methylpropanoyl)transferase] S-(3-methylbutanoyl)dihydrolipoyllysine => 3-Methylbutanoyl-CoA + Enzyme N6-(dihydrolipoyl)lysine. Reaction R04097. No gene is listed for this step.
(4) Enzyme N6-(dihydrolipoyl)lysine => Enzyme N6-(lipoyl)lysine. Enzyme N6-(dihydrolipoyl)lysine + NAD+ <=> Enzyme N6-(lipoyl)lysine + NADH + H+ (R07618, EC 1.8.1.4). Catalysed by dihydrolipoyl dehydrogenase: lpd (MFLOJ_27910).
(5) From the product of step 3: 3-Methylbutanoyl-CoA => 3-Methylcrotonyl-CoA. 3-Methylbutanoyl-CoA + FAD <=> 3-Methylcrotonyl-CoA + FADH2 (R04095, EC 1.3.8.7). Catalysed by acyl-CoA dehydrogenase: MFLOJ_03530, MFLOJ_12300, MFLOJ_12320, fadE1_1 (MFLOJ_18510), fadE23 (MFLOJ_19850), MFLOJ_19980, acd_2 (MFLOJ_23660), fadE4 (MFLOJ_30840), fadE2 (MFLOJ_32130), fadE1_2 (MFLOJ_32460), MFLOJ_34070, MFLOJ_37090, MFLOJ_43360, MFLOJ_45430, fadE13 (MFLOJ_45850), MFLOJ_55000, mmgC (MFLOJ_55830), MFLOJ_57190.
(6) 3-Methylcrotonyl-CoA => 3-Methylglutaconyl-CoA. ATP + 3-Methylcrotonyl-CoA + HCO3- <=> ADP + Orthophosphate + 3-Methylglutaconyl-CoA (R04138, EC 6.4.1.4). Catalysed by 3-methylcrotonyl-CoA carboxylase alpha subunit: accA1 (MFLOJ_51820); 3-methylcrotonyl-CoA carboxylase beta subunit: accD1 (MFLOJ_51810).
(7) 3-Methylglutaconyl-CoA <=> (S)-3-Hydroxy-3-methylglutaryl-CoA. Reaction R02085. No gene is listed for this step.
(8) (S)-3-Hydroxy-3-methylglutaryl-CoA => Acetoacetate. (S)-3-Hydroxy-3-methylglutaryl-CoA <=> Acetyl-CoA + Acetoacetate (R01360, EC 4.1.3.4). Catalysed by hydroxymethylglutaryl-CoA lyase: MFLOJ_16320, MFLOJ_19960.

Further reactions
* (S)-2-Methylbutanoyl-CoA => 2-Methylbut-2-enoyl-CoA. (S)-2-Methylbutanoyl-CoA + Acceptor <=> 2-Methylbut-2-enoyl-CoA + Reduced acceptor (R03172, EC 1.3.8.1, 1.3.8.5, 1.3.8.7). Catalysed by butyryl-CoA dehydrogenase: bcd2 (MFLOJ_45200), MFLOJ_56070; acyl-CoA dehydrogenase: MFLOJ_03530, MFLOJ_12300, MFLOJ_12320, fadE1_1, fadE23, MFLOJ_19980, acd_2, fadE4, fadE2, fadE1_2, MFLOJ_34070, MFLOJ_37090, MFLOJ_43360, MFLOJ_45430, fadE13, MFLOJ_55000, mmgC, MFLOJ_57190; short-chain 2-methylacyl-CoA dehydrogenase: fadE19 (MFLOJ_51830).
* 2-Methylbut-2-enoyl-CoA => (2S,3S)-3-Hydroxy-2-methylbutanoyl-CoA. (2S,3S)-3-Hydroxy-2-methylbutanoyl-CoA <=> 2-Methylbut-2-enoyl-CoA + H2O (R04204, EC 4.2.1.17). Catalysed by enoyl-CoA hydratase: echA12 (MFLOJ_11180), echA17 (MFLOJ_17980), echA8 (MFLOJ_47130), echA14 (MFLOJ_51890), MFLOJ_54860; 3-hydroxyacyl-CoA dehydrogenase / enoyl-CoA hydratase / 3-hydroxybutyryl-CoA epimerase: fadB (MFLOJ_44180).
* (2S,3S)-3-Hydroxy-2-methylbutanoyl-CoA <=> 2-Methylacetoacetyl-CoA. (2S,3S)-3-Hydroxy-2-methylbutanoyl-CoA + NAD+ <=> 2-Methylacetoacetyl-CoA + NADH + H+ (R04203, EC 1.1.1.35). Catalysed by 3-hydroxyacyl-CoA dehydrogenase / enoyl-CoA hydratase / 3-hydroxybutyryl-CoA epimerase: fadB.
* 2-Methylacetoacetyl-CoA => Propanoyl-CoA + Acetyl-CoA. Propanoyl-CoA + Acetyl-CoA <=> CoA + 2-Methylacetoacetyl-CoA (R00927, EC 2.3.1.16). Catalysed by acetyl-CoA acyltransferase: fadA6 (MFLOJ_40820), MFLOJ_40910, atoB_1 (MFLOJ_45350), atoB_2 (MFLOJ_57820), MFLOJ_58310, ltp1_1 (MFLOJ_08510), ltp1_2 (MFLOJ_15220), MFLOJ_21570, ltp1_3 (MFLOJ_23590), MFLOJ_43380, MFLOJ_45420, MFLOJ_47960, MFLOJ_55850.
* Acetyl-CoA <=> Acetoacetyl-CoA. 2 Acetyl-CoA <=> CoA + Acetoacetyl-CoA (R00238, EC 2.3.1.16, 2.3.1.9). Catalysed by acetyl-CoA C-acetyltransferase: MFLOJ_05940, MFLOJ_07740, MFLOJ_18480, fadA2 (MFLOJ_30610), fadA6, MFLOJ_40910, ltp3 (MFLOJ_41140), fadA (MFLOJ_44170), MFLOJ_44830, atoB_1, MFLOJ_45700, fadA3 (MFLOJ_47160), fadA4 (MFLOJ_50210), MFLOJ_50550, MFLOJ_50840, MFLOJ_55140, MFLOJ_55160, atoB_2, MFLOJ_58310; acetyl-CoA acyltransferase: fadA6, MFLOJ_40910, atoB_1, atoB_2, MFLOJ_58310, ltp1_1, ltp1_2, MFLOJ_21570, ltp1_3, MFLOJ_43380, MFLOJ_45420, MFLOJ_47960, MFLOJ_55850.
* Acetyl-CoA + Acetoacetyl-CoA => (S)-3-Hydroxy-3-methylglutaryl-CoA. (S)-3-Hydroxy-3-methylglutaryl-CoA + CoA <=> Acetyl-CoA + H2O + Acetoacetyl-CoA (R01978, EC 2.3.3.10). Catalysed by hydroxymethylglutaryl-CoA synthase: MFLOJ_55150.
* 2-Methylpropanoyl-CoA => 2-Methylprop-2-enoyl-CoA. 2-Methylpropanoyl-CoA + Acceptor <=> 2-Methylprop-2-enoyl-CoA + Reduced acceptor (R02661, EC 1.3.8.1, 1.3.8.5, 1.3.8.7). Catalysed by butyryl-CoA dehydrogenase: bcd2, MFLOJ_56070; acyl-CoA dehydrogenase: MFLOJ_03530, MFLOJ_12300, MFLOJ_12320, fadE1_1, fadE23, MFLOJ_19980, acd_2, fadE4, fadE2, fadE1_2, MFLOJ_34070, MFLOJ_37090, MFLOJ_43360, MFLOJ_45430, fadE13, MFLOJ_55000, mmgC, MFLOJ_57190; short-chain 2-methylacyl-CoA dehydrogenase: fadE19.
* 2-Methylprop-2-enoyl-CoA => (S)-3-Hydroxyisobutyryl-CoA. 2-Methylprop-2-enoyl-CoA + H2O <=> (S)-3-Hydroxyisobutyryl-CoA (R04224, EC 4.2.1.17). Catalysed by enoyl-CoA hydratase: echA12, echA17, echA8, echA14, MFLOJ_54860; 3-hydroxyacyl-CoA dehydrogenase / enoyl-CoA hydratase / 3-hydroxybutyryl-CoA epimerase: fadB.
* (S)-3-Hydroxyisobutyrate <=> (S)-Methylmalonate semialdehyde. (S)-3-Hydroxyisobutyrate + NAD+ <=> (S)-Methylmalonate semialdehyde + NADH + H+ (R05066, EC 1.1.1.31). Catalysed by 3-hydroxyisobutyrate dehydrogenase: mmsB (MFLOJ_25110).
* (S)-Methylmalonate semialdehyde => Methylmalonate. (S)-Methylmalonate semialdehyde + NAD+ + H2O <=> Methylmalonate + NADH + H+ (R03869, EC 1.2.1.3). Catalysed by aldehyde dehydrogenase (NAD+): MFLOJ_04780, MFLOJ_30930, MFLOJ_32170, MFLOJ_32720, aldA (MFLOJ_41840), MFLOJ_43680, MFLOJ_47940, MFLOJ_48630, MFLOJ_51450, MFLOJ_55470, MFLOJ_56690, MFLOJ_56710.
* 3-Methylcrotonyl-CoA <=> 3-Hydroxyisovaleryl-CoA. 3-Hydroxyisovaleryl-CoA <=> 3-Methylcrotonyl-CoA + H2O (R04137, EC 4.2.1.17). Catalysed by enoyl-CoA hydratase: echA12, echA17, echA8, echA14, MFLOJ_54860; 3-hydroxyacyl-CoA dehydrogenase / enoyl-CoA hydratase / 3-hydroxybutyryl-CoA epimerase: fadB.
* Acetoacetate <=> Acetoacetyl-CoA. Succinyl-CoA + Acetoacetate <=> Succinate + Acetoacetyl-CoA (R00410, EC 2.8.3.5). Catalysed by 3-oxoacid CoA-transferase: MFLOJ_29110.
* L-Valine <=> 3-Methyl-2-oxobutanoic acid. L-Valine + 2-Oxoglutarate <=> 3-Methyl-2-oxobutanoic acid + L-Glutamate (R01214, EC 2.6.1.42). Catalysed by branched-chain amino acid aminotransferase: ilvE.
* 2-Methyl-3-oxopropanoate => Propanoyl-CoA. 2-Methyl-3-oxopropanoate + CoA + NAD+ <=> Propanoyl-CoA + CO2 + NADH + H+ (R00922, EC 1.2.1.27). Catalysed by malonate-semialdehyde dehydrogenase (acetylating) / methylmalonate-semialdehyde dehydrogenase: mmsA (MFLOJ_25090).
* L-Isoleucine <=> (S)-3-Methyl-2-oxopentanoic acid. L-Isoleucine + 2-Oxoglutarate <=> (S)-3-Methyl-2-oxopentanoic acid + L-Glutamate (R02199, EC 2.6.1.42). Catalysed by branched-chain amino acid aminotransferase: ilvE.
* L-3-Aminoisobutanoate <=> (S)-Methylmalonate semialdehyde. L-3-Aminoisobutanoate + 2-Oxoglutarate <=> (S)-Methylmalonate semialdehyde + L-Glutamate (R04188, EC 2.6.1.22). Catalysed by 4-aminobutyrate aminotransferase / (S)-3-amino-2-methylpropionate transaminase / 5-aminovalerate transaminase: gabT (MFLOJ_12900).

Modules complete in this genome
* Propanoyl-CoA metabolism, propanoyl-CoA => succinyl-CoA (M00741)
